Organism: Tessaracoccus flavescens. Proteins placed by automatic annotation (unreviewed entries).

Sub-pathway: 7,8-dihydroneopterin triphosphate from GTP
Step 1 of 1: GTP cyclohydrolase I (EC 3.5.4.16). Genes: folE (BW733_04745, A0A1Q2CVZ3)
  GTP + H2O = 7,8-dihydroneopterin 3'-triphosphate + formate + H(+) [RHEA:17473]

Pathway: 7,8-dihydroneopterin triphosphate biosynthesis (cofactor biosynthesis) in Tessaracoccus flavescens.
